# Amyotrophic lateral sclerosis - Perognathus longimembris pacificus (Pacific pocket mouse)
KEGG pathway plop05014
Organism: Perognathus longimembris pacificus (Pacific pocket mouse) (Eukaryotes > Animals > Mammals > Rodents)
Projected from a reference pathway through KEGG orthologs, so not all of it need apply to this organism.
Class: Human Diseases > Neurodegenerative disease

[Interactions and regulation (reference wiring, genes placed by orthology)]
  Apaf1 activates Casp9.
  Casp9 activates Casp3.
  125349533 [CASP1] activates Bid.
  Tardbp inhibits Ndufv1 group (Ndufv1, Ndufv2, Ndufv3, Ndufa2, Ndufa3, Coxfa4, Coxfa4l2, Ndufa6, Ndufa7, Ndufa8, Ndufa9, Ndufa10, Ndufab1, Ndufa11, Ndufa12, Ndufa13, Ndufb2, Ndufb3, Ndufb4, Ndufb5, Ndufb6, Ndufb7, Ndufb8, Ndufb9, Ndufb10, Ndufb11, Ndufs1, Ndufs2, Ndufs3, Ndufs4, Ndufs5, Ndufs6, Ndufs7, Ndufs8, Ndufc1, Ndufc2, 125348235 [NDUFA4], 125366173 [NDUFA4], 125350596 [NDUFA6], 125340774 [NDUFB1], 125344035 [NDUFB1], 125358314 [NDUFB8], 125368484 [NDUFC1]).
  Bcl2l1 has lost its interaction with 125340682 [CYC] group (125340682 [CYC], 125342686 [CYC], 125343758 [CYC], 125343937 [CYC], 125346485 [CYC], 125346688 [CYC], 125346809 [CYC], 125346839 [CYC], 125349968 [CYC], 125350033 [CYC], 125352267 [CYC], 125353077 [CYC], 125353474 [CYC], 125357681 [CYC], 125363102 [CYC], 125363274 [CYC], 125365590 [CYC], 125366846 [CYC]).
  125340682 [CYC] group activates Casp9.
  Bax indirectly activates 125340682 [CYC] group.
  Bad indirectly activates 125340682 [CYC] group.
  Bcl2 binds Sod1.
  Sod1 activates Superoxide/Hydrogen peroxide/Peroxynitrite.
  Sod1 inhibits Bcl2, Tomm40l/Tomm40 and Vdac1/125358491 [VDAC1].
  Sod1 indirectly inhibits Sdha group (Sdha, Sdhb, Sdhc, Sdhd) and 125345647 [COX2] group (125345647 [COX2], 125368501 [COX5A], 125356048 [COX5B], 125349056 [COX6A], 125338930 [COX7A], 125357043 [COX7A], 125340056 [COX7C], 125352304 [COX8]).
  Superoxide/Hydrogen peroxide/Peroxynitrite inhibits Slc1a2.
  Bcl2 has lost its interaction with 125340682 [CYC] group.
  Als2 binds Rac1/125343037 [RAC1].
  Als2 has lost its interaction with Rab5a.
  Nos2 activates Nitric oxide.
  Pink1 activates Prkn.
  The complex of Tbk1 + Tank activates Smcr8 by phosphorylation.
  The complex of Tbk1 + Tank has lost its interaction with Optn and Sqstm1.
  Sqstm1 has lost its interaction with Map1lc3a/Map1lc3b/125363976 [MAP1LC].
  Optn has lost its interaction with Map1lc3a/Map1lc3b/125363976 [MAP1LC].
  Mtor inhibits the complex of Ulk1/Ulk2 + Atg13 + Rb1cc1 + Atg101 by phosphorylation.
  The complex of C9orf72 + Wdr41 + Smcr8 activates Rab8a/Rab39b.
  Rab1a/125345921 [RAB1A] has lost its interaction with C9orf72.
  C9orf72 has lost its interaction with the complex of Ulk1/Ulk2 + Atg13 + Rb1cc1 + Atg101.
  Ambra1 activates the complex of Becn2/Becn1 + Pik3r4 + Nrbf2 + Pik3c3 + Atg14 by phosphorylation.
  The complex of Becn2/Becn1 + Pik3r4 + Nrbf2 + Pik3c3 + Atg14 activates 1-Phosphatidyl-1D-myo-inositol 3-phosphate.
  1-Phosphatidyl-1D-myo-inositol 3-phosphate activates Wipi2/Wipi1.
  Atg2a/Atg2b binds Wipi2/Wipi1.
  Sod1 inhibits the complex of Psma6 group (Psma6, Psma2, Psma4, Psma7, Psma8, Psma5, Psma1, Psma3, Psmb6, Psmb7, Psmb3, Psmb2, Psmb5, Psmb1, Psmb4, 125352613 [PSMA3], 125344905 [PSMB5]) + Psmc2 group (Psmc2, Psmc1, Psmc4, Psmc6, Psmc3, Psmc5, Psmd2, Psmd1, Psmd3, Psmd9, Psmd12, Psmd11, Psmd6, Psmd7, Psmd13, Psmd4, Psmd14, Psmd8, Adrm1, Sem1, 125347281 [PSMC2], 125359367 [PSMC6], 125360978 [SHFM1]) by phosphorylation.
  Sod1 has lost its interaction with Ppp3cc group (Ppp3cc, Ppp3ca, Ppp3cb, Ppp3r2, Ppp3r1).
  Sod1 inhibits Derl1.
  Ppp3cc group has lost its interaction with Tardbp.
  Tardbp indirectly inhibits the complex of Psma6 group + Psmc2 group.
  The complex of Ulk1/Ulk2 + Atg13 + Atg101 activates the complex of Becn2/Becn1 + Pik3r4 + Nrbf2 + Pik3c3 + Atg14 by phosphorylation.
  Ncbp1 binds RNA.
  Nxf3 group (Nxf3, Nxf1, 125343006 [NXF], 125343011 [NXF], 125343012 [NXF], 125345329 [NXF]) binds RNA.
  Alyref binds RNA.
  Nxt2/Nxt1/125351514 [NXT1_2] binds RNA.
  Srsf3/Srsf7 binds RNA.
  The complex of Prkn + Hdac6 activates Tardbp by ubiquitination.
  Tardbp has lost its interaction with RNA.
  Fus has lost its interaction with RNA.
  Atxn2l/Atxn2 has lost its interaction with RNA.
  Hnrnpa3 group (Hnrnpa3, Hnrnpa1, Hnrnpa2b1, 125357214 [HNRNPA1_3], 125350001 [HNRNPA2B1]) has lost its interaction with RNA.
  L-Glutamate activates Gria1 group (Gria1, Gria2, Grin1, Grin2a, Grin2b, Grin2c, Grin2d).
  Sod1 inhibits Hspa5 by phosphorylation.
  Hspa5 inhibits Atf6, Ern1 and Eif2ak3 by phosphorylation.
  Ern1 activates Xbp1 and Traf2.
  Traf2 activates Map3k5.
  Atf6 induces expression of Ddit3.
  Eif2ak3 activates Eif2s1.
  Eif2s1 activates Atf4.
  Atf4 induces expression of Ddit3.
  Chchd10/125349444 [CHCHD10] has lost its interaction with Tardbp.
  Vapb inhibits Atf6 by phosphorylation.
  Tnf activates Tnfrsf1b.
  Tnfrsf1b activates Daxx.
  Daxx activates Map3k5.
  Map3k5 activates Map2k3 and Map2k6 by phosphorylation.
  Map2k6 activates Mapk13 group (Mapk13, Mapk14, Mapk11, Mapk12) by phosphorylation.
  Mapk13 group phosphorylates Nefl, Nefm and Nefh.
  Nefh inhibits Kif5c group (Kif5c, Kif5a, Kif5b, Klc4, Klc2, Klc1, Klc3).
  Nefm inhibits Kif5c group.
  Nefl inhibits Kif5c group.
  Map2k3 activates Mapk13 group by phosphorylation.
  Nos1 activates Nitric oxide.
  Nrg1/Nrg2/Nrg3 has lost its interaction with Erbb4.
  Copper activates Sod1.
  Sod1 activates Hydrogen peroxide.
  Gpx3 group (Gpx3, Gpx1, Gpx6, Gpx7, Gpx2, Gpx8) activates H2O.
  Cat activates H2O.
  Sod1 activates Hydroxyl radical.
  Hydroxyl radical inhibits Nefl, Nefm and Nefh.
  Sod1 inhibits Nefl.
  Prph binds Nefl, Nefm and Nefh.
  Sod1 inhibits the complex of Hap1 + Dctn1 group (Dctn1, Dctn2, Dctn3, Dctn4, Dctn5, Dctn6, Actr1a, Actr1b, Actr10) + Dnah3 group (Dnah3, Dnah11, Dnah10, Dnah7, Dnah8, Dnah6, Dnah12, Dnah1, Dnah14, Dnah2, Dnah9, Dnah17, Dnah5, Dnali1, Dnai1, Dnai2, Dnal1, Dnal4).

[Genes]
  Sdha (125367785): succinate dehydrogenase (ubiquinone) flavoprotein subunit [K00234; EC 1.3.5.1]
  Sdhb (125354637): succinate dehydrogenase (ubiquinone) iron-sulfur subunit [K00235; EC 1.3.5.1]
  Sdhc (125359193): succinate dehydrogenase (ubiquinone) cytochrome b560 subunit [K00236]
  Sdhd (125349581): succinate dehydrogenase [ubiquinone] cytochrome b small subunit, mitochondrial [K00237]
  125368457: ubiquinol-cytochrome c reductase iron-sulfur subunit [K00411; EC 7.1.1.8]
  125360827: ubiquinol-cytochrome c reductase cytochrome c1 subunit [K00413]
  125342476: ubiquinol-cytochrome c reductase core subunit 1 [K00414]
  125339954: LOW QUALITY PROTEIN: cytochrome b-c1 complex subunit 2, mitochondrial-like [K00415]
  125340367: cytochrome b-c1 complex subunit 2, mitochondrial [K00415]
  125341873: ubiquinol-cytochrome c reductase subunit 8 [K00418]
  125349266: ubiquinol-cytochrome c reductase subunit 9 [K00419]
  125348492: ubiquinol-cytochrome c reductase subunit 10 [K00420]
  Gpx3 (125342166): glutathione peroxidase [K00432; EC 1.11.1.9]
  Gpx1 (125342585): glutathione peroxidase [K00432; EC 1.11.1.9]
  Gpx6 (125352888): glutathione peroxidase [K00432; EC 1.11.1.9]
  Gpx7 (125354299): glutathione peroxidase [K00432; EC 1.11.1.9]
  Gpx2 (125363557): glutathione peroxidase [K00432; EC 1.11.1.9]
  Gpx8 (125367641): glutathione peroxidase [K00432; EC 1.11.1.9]
  Pik3c3 (125363831): phosphatidylinositol 3-kinase catalytic subunit type 3 [K00914; EC 2.7.1.137]
  125349533: caspase 1 [K01370; EC 3.4.22.36]
  Apaf1 (125359761): apoptotic protease-activating factor 1 isoform X1 [K02084]
  125355204: F-type H+-transporting ATPase subunit b [K02127]
  Atp5pb (125355406): F-type H+-transporting ATPase subunit b [K02127]
  125343510: F-type H+-transporting ATPase subunit c [K02128]
  Atp5mc3 (125350537): F-type H+-transporting ATPase subunit c [K02128]
  Atp5mc2 (125363875): F-type H+-transporting ATPase subunit c [K02128]
  Atp5mc1 (125365963): F-type H+-transporting ATPase subunit c [K02128]
  Atp5pf (125351542): F-type H+-transporting ATPase subunit 6 [K02131]
  125341323: F-type H+-transporting ATPase subunit alpha [K02132]
  Atp5f1a (125364023): F-type H+-transporting ATPase subunit alpha [K02132]
  Atp5f1b (125362679): F-type H+-transporting ATPase subunit beta [K02133; EC 7.1.2.2]
  Atp5f1d (125348510): F-type H+-transporting ATPase subunit delta [K02134]
  125343442: F-type H+-transporting ATPase subunit epsilon [K02135]
  Atp5f1e (125353932): F-type H+-transporting ATPase subunit epsilon [K02135]
  Atp5f1c (125366730): F-type H+-transporting ATPase subunit gamma [K02136]
  125367463: F-type H+-transporting ATPase subunit gamma [K02136]
  Atp5po (125351490): F-type H+-transporting ATPase subunit O [K02137]
  125347978: F-type H+-transporting ATPase subunit d [K02138]
  Atp5pd (125365428): F-type H+-transporting ATPase subunit d [K02138]
  Bad (125362685): bcl2-associated agonist of cell death isoform X1 [K02158]
  Bax (125338870): apoptosis regulator BAX [K02159]
  Bcl2 (125363906): apoptosis regulator Bcl-2 isoform X1 [K02161]
  Casp3 (125339355): caspase-3 isoform X1 [K02187; EC 3.4.22.56]
  125345647: LOW QUALITY PROTEIN: cytochrome c oxidase subunit 2-like [K02261]
  125368501: cytochrome c oxidase subunit 5a [K02264]
  125356048: cytochrome c oxidase subunit 5b [K02265]
  125349056: cytochrome c oxidase subunit 6A1, mitochondrial [K02266]
  125338930: cytochrome c oxidase subunit 7A1, mitochondrial [K02270]
  125357043: cytochrome c oxidase subunit 7A2, mitochondrial [K02270]
  125340056: cytochrome c oxidase subunit 7C, mitochondrial [K02272]
  125352304: cytochrome c oxidase subunit 8A, mitochondrial-like [K02273]
  Daxx (125352700): death domain-associated protein 6 isoform X1 [K02308]
  Psma1 (125361179): proteasome subunit alpha type-1 [K02725; EC 3.4.25.1]
  Psma2 (125346669): 20S proteasome subunit alpha 2 [K02726; EC 3.4.25.1]
  125352613: 20S proteasome subunit alpha 7 [K02727; EC 3.4.25.1]
  Psma3 (125362920): 20S proteasome subunit alpha 7 [K02727; EC 3.4.25.1]
  Psma4 (125368468): 20S proteasome subunit alpha 3 [K02728; EC 3.4.25.1]
  Psma5 (125364026): 20S proteasome subunit alpha 5 [K02729; EC 3.4.25.1]
  Psma6 (125363345): 20S proteasome subunit alpha 1 [K02730; EC 3.4.25.1]
  Psma7 (125353937): 20S proteasome subunit alpha 4 [K02731; EC 3.4.25.1]
  Psma8 (125363809): 20S proteasome subunit alpha 4 [K02731; EC 3.4.25.1]
  Psmb1 (125357509): 20S proteasome subunit beta 6 [K02732; EC 3.4.25.1]
  Psmb2 (125354904): 20S proteasome subunit beta 4 [K02734; EC 3.4.25.1]
  Psmb3 (125365983): 20S proteasome subunit beta 3 [K02735; EC 3.4.25.1]
  Psmb4 (125359791): 20S proteasome subunit beta 7 [K02736; EC 3.4.25.1]
  125344905: 20S proteasome subunit beta 5 [K02737; EC 3.4.25.1]
  Psmb5 (125363500): 20S proteasome subunit beta 5 [K02737; EC 3.4.25.1]
  Psmb6 (125366044): 20S proteasome subunit beta 1 [K02738; EC 3.4.25.1]
  Psmb7 (125348807): 20S proteasome subunit beta 2 [K02739; EC 3.4.25.1]
  Psmd2 (125352061): 26S proteasome regulatory subunit N1 [K03028]
  Psmd4 (125359079): 26S proteasome regulatory subunit N10 [K03029]
  Psmd14 (125350622): 26S proteasome non-ATPase regulatory subunit 14 [K03030]
  Psmd8 (125338627): 26S proteasome regulatory subunit N12 [K03031]
  Psmd1 (125350209): 26S proteasome regulatory subunit N2 [K03032]
  Psmd3 (125365656): 26S proteasome regulatory subunit N3 [K03033]
  Psmd12 (125366341): 26S proteasome regulatory subunit N5 [K03035]
  Psmd11 (125366087): 26S proteasome regulatory subunit N6 [K03036]
  Psmd6 (125358709): 26S proteasome regulatory subunit N7 [K03037]
  Psmd7 (125358229): 26S proteasome regulatory subunit N8 [K03038]
  Psmd13 (125362241): 26S proteasome regulatory subunit N9 [K03039]
  Psmc2 (125346925): 26S proteasome regulatory subunit T1 [K03061]
  125347281: 26S proteasome regulatory subunit T1 [K03061]
  Psmc1 (125362974): 26S proteasome regulatory subunit 4 [K03062]
  Psmc4 (125339016): 26S proteasome regulatory subunit T3 [K03063]
  125359367: 26S proteasome regulatory subunit T4 [K03064]
  Psmc6 (125363669): 26S proteasome regulatory subunit T4 [K03064]
  Psmc3 (125361913): 26S proteasome regulatory subunit T5 [K03065]
  Psmc5 (125365126): 26S proteasome regulatory subunit T6 [K03066]
  Tnf (125352808): tumor necrosis factor [K03156]
  Traf2 (125351527): TNF receptor-associated factor 2 [K03173; EC 2.3.2.27]
  Eif2s1 (125363221): eukaryotic translation initiation factor 2 subunit 1 [K03237]
  Cat (125362305): catalase [K03781; EC 1.11.1.6]
  Ndufs1 (125350364): NADH dehydrogenase (ubiquinone) Fe-S protein 1 [K03934; EC 7.1.1.2]
  Ndufs2 (125359045): NADH dehydrogenase (ubiquinone) Fe-S protein 2 [K03935; EC 7.1.1.2]
  Ndufs3 (125362705): NADH dehydrogenase (ubiquinone) Fe-S protein 3 [K03936; EC 7.1.1.2]
  Ndufs4 (125367425): NADH dehydrogenase (ubiquinone) Fe-S protein 4 [K03937]
  Ndufs5 (125354958): NADH dehydrogenase (ubiquinone) Fe-S protein 5 [K03938]
  Ndufs6 (125367673): NADH dehydrogenase (ubiquinone) Fe-S protein 6 [K03939]
  Ndufs7 (125348504): NADH dehydrogenase (ubiquinone) Fe-S protein 7 [K03940; EC 7.1.1.2]
  Ndufs8 (125361335): NADH dehydrogenase (ubiquinone) Fe-S protein 8 [K03941; EC 7.1.1.2]
  Ndufv1 (125361320): NADH dehydrogenase (ubiquinone) flavoprotein 1 [K03942; EC 7.1.1.2]
  Ndufv2 (125364038): NADH dehydrogenase (ubiquinone) flavoprotein 2 [K03943; EC 7.1.1.2]
  Ndufv3 (125351428): NADH dehydrogenase (ubiquinone) flavoprotein 3 [K03944]
  Ndufa2 (125340097): NADH dehydrogenase (ubiquinone) 1 alpha subcomplex subunit 2 [K03946]
  Ndufa3 (125339097): NADH dehydrogenase (ubiquinone) 1 alpha subcomplex subunit 3 [K03947]
  Coxfa4 (125347042): NADH dehydrogenase (ubiquinone) 1 alpha subcomplex subunit 4 [K03948]
  125348235: NADH dehydrogenase (ubiquinone) 1 alpha subcomplex subunit 4 [K03948]
  Coxfa4l2 (125362426): NADH dehydrogenase (ubiquinone) 1 alpha subcomplex subunit 4 [K03948]
  125366173: NADH dehydrogenase (ubiquinone) 1 alpha subcomplex subunit 4 [K03948]
  125350596: NADH dehydrogenase (ubiquinone) 1 alpha subcomplex subunit 6 [K03950]
  Ndufa6 (125357539): NADH dehydrogenase (ubiquinone) 1 alpha subcomplex subunit 6 [K03950]
  Ndufa7 (125348678): NADH dehydrogenase (ubiquinone) 1 alpha subcomplex subunit 7 [K03951]
  Ndufa8 (125348197): NADH dehydrogenase (ubiquinone) 1 alpha subcomplex subunit 8 [K03952]
  Ndufa9 (125342847): NADH dehydrogenase (ubiquinone) 1 alpha subcomplex subunit 9 [K03953]
  Ndufa10 (125350134): NADH dehydrogenase (ubiquinone) 1 alpha subcomplex subunit 10 [K03954]
  Ndufab1 (125340346): NADH dehydrogenase (ubiquinone) 1 alpha/beta subcomplex 1, acyl-carrier protein [K03955]
  Ndufa11 (125348572): NADH dehydrogenase (ubiquinone) 1 alpha subcomplex subunit 11 [K03956]
  125340774: NADH dehydrogenase [ubiquinone] 1 beta subcomplex subunit 1-like [K03957]
  125344035: NADH dehydrogenase [ubiquinone] 1 beta subcomplex subunit 1-like [K03957]
  Ndufb2 (125347227): NADH dehydrogenase (ubiquinone) 1 beta subcomplex subunit 2 [K03958]
  Ndufb3 (125350408): NADH dehydrogenase (ubiquinone) 1 beta subcomplex subunit 3 [K03959]
  Ndufb4 (125351741): NADH dehydrogenase (ubiquinone) 1 beta subcomplex subunit 4 [K03960]
  Ndufb5 (125351947): NADH dehydrogenase (ubiquinone) 1 beta subcomplex subunit 5 [K03961]
  Ndufb6 (125362724): NADH dehydrogenase (ubiquinone) 1 beta subcomplex subunit 6 [K03962]
  Ndufb7 (125348802): NADH dehydrogenase (ubiquinone) 1 beta subcomplex subunit 7 [K03963]
  Ndufb8 (125346157): NADH dehydrogenase (ubiquinone) 1 beta subcomplex subunit 8 [K03964]
  125358314: NADH dehydrogenase (ubiquinone) 1 beta subcomplex subunit 8 [K03964]
  Ndufb9 (125361061): NADH dehydrogenase (ubiquinone) 1 beta subcomplex subunit 9 [K03965]
  Ndufb10 (125340708): NADH dehydrogenase (ubiquinone) 1 beta subcomplex subunit 10 [K03966]
  Ndufc1 (125341382): NADH dehydrogenase (ubiquinone) 1 subunit C1 [K03967]
  125368484: NADH dehydrogenase (ubiquinone) 1 subunit C1 [K03967]
  Ndufc2 (125361865): NADH dehydrogenase (ubiquinone) 1 subunit C2 [K03968]
  Ppp3cc (125339659): serine/threonine-protein phosphatase 2B catalytic subunit gamma isoform isoform X1 [K04348; EC 3.1.3.16]
  Ppp3ca (125341424): serine/threonine-protein phosphatase 2B catalytic subunit alpha isoform isoform X1 [K04348; EC 3.1.3.16]
  Ppp3cb (125346456): serine/threonine-protein phosphatase 2B catalytic subunit beta isoform isoform X1 [K04348; EC 3.1.3.16]
  Atf4 (125358158): cyclic AMP-dependent transcription factor ATF-4 [K04374]
  125343037: LOW QUALITY PROTEIN: ras-related C3 botulinum toxin substrate 1-like [K04392]
  Rac1 (125366701): ras-related C3 botulinum toxin substrate 1 isoform X1 [K04392]
  Casp9 (125354603): caspase-9 [K04399; EC 3.4.22.62]
  Map3k5 (125357320): mitogen-activated protein kinase kinase kinase 5 isoform X1 [K04426; EC 2.7.11.25]
  Map2k3 (125366093): dual specificity mitogen-activated protein kinase kinase 3 [K04432; EC 2.7.12.2]
  Map2k6 (125365364): dual specificity mitogen-activated protein kinase kinase 6 isoform X1 [K04433; EC 2.7.12.2]
  Mapk13 (125352181): mitogen-activated protein kinase 13 [K04441; EC 2.7.11.24]
  Mapk14 (125352654): mitogen-activated protein kinase 14 isoform X1 [K04441; EC 2.7.11.24]
  Mapk11 (125356681): LOW QUALITY PROTEIN: mitogen-activated protein kinase 11 [K04441; EC 2.7.11.24]
  Mapk12 (125357039): mitogen-activated protein kinase 12 isoform X1 [K04441; EC 2.7.11.24]
  Tp53 (125365886): cellular tumor antigen p53 [K04451]
  Ddit3 (125362282): DNA damage-inducible transcript 3 protein [K04452]
  Ubqln1 (125339884): ubiquilin [K04523]
  125341613: ubiquilin [K04523]
  Ubqln2 (125343789): ubiquilin [K04523]
  Ubqln4 (125359328): ubiquilin [K04523]
  125362140: ubiquilin [K04523]
  Prkn (125357474): E3 ubiquitin-protein ligase parkin [K04556; EC 2.3.2.31]
  Sod1 (125351519): superoxide dismutase [Cu-Zn] [K04565; EC 1.15.1.1]
  Ccs (125361279): copper chaperone for superoxide dismutase [K04569]
  Bcl2l1 (125353354): bcl-2-like protein 1 isoform X1 [K04570]
  Nefl (125339608): neurofilament light polypeptide [K04572]
  Nefm (125339582): neurofilament medium polypeptide [K04573]
  Nefh (125347992): neurofilament heavy polypeptide [K04574]
  Als2 (125350395): alsin isoform X1 [K04575]
  Hap1 (125366107): huntingtin-associated protein 1 isoform X1 [K04647]
  Dctn1 (125356365): dynactin subunit 1 isoform X1 [K04648]
  Bid (125342721): BH3-interacting domain death agonist [K04726]
  Itpr3 (125352691): inositol 1,4,5-trisphosphate receptor type 3 [K04960]
  Erbb4 (125350336): receptor tyrosine-protein kinase erbB-4 isoform X1 [K05085; EC 2.7.10.1]
  Tnfrsf1b (125354587): tumor necrosis factor receptor superfamily member 1B [K05141]
  Gria1 (125342068): glutamate receptor 1 isoform X1 [K05197]
  Gria2 (125364392): glutamate receptor 2 isoform X1 [K05198]
  Grin1 (125356476): glutamate receptor ionotropic, NMDA 1 isoform X1 [K05208]
  Grin2a (125340649): glutamate receptor ionotropic, NMDA 2A [K05209]
  Grin2b (125342738): glutamate receptor ionotropic, NMDA 2B [K05210]
  Grin2c (125366085): glutamate receptor ionotropic, NMDA 2C [K05211]
  Grin2d (125338675): glutamate receptor ionotropic, NMDA 2D [K05212]
  Tbk1 (125361735): TANK-binding kinase 1 [K05410; EC 2.7.11.10]
  Nrg1 (125339441): pro-neuregulin-1, membrane-bound isoform isoform X1 [K05455]
  Nrg2 (125340055): pro-neuregulin-2, membrane-bound isoform isoform X1 [K05456]
  Nrg3 (125346524): pro-neuregulin-3, membrane-bound isoform isoform X1 [K05457]
  Slc1a2 (125361368): excitatory amino acid transporter 2 [K05613]
  Pink1 (125354670): serine/threonine-protein kinase PINK1, mitochondrial [K05688; EC 2.7.11.1]
  125338676: actin, cytoplasmic 1-like [K05692]
  Actb (125338866): actin, cytoplasmic 1 [K05692]
  125339041: actin, cytoplasmic 1-like [K05692]
  125350357: actin, cytoplasmic 2-like isoform X1 [K05692]
  125353241: actin, cytoplasmic 2-like [K05692]
  Actg1 (125366560): actin, cytoplasmic 2 [K05692]
  Pfn3 (125341774): profilin-3 [K05759]
  Pfn2 (125342639): profilin-2 isoform X1 [K05759]
  125343091: profilin-1-like [K05759]
  Pfn4 (125356689): profilin-4 [K05759]
  Pfn1 (125365640): profilin-1 [K05759]
  Vdac1 (125341918): voltage-dependent anion-selective channel protein 1 [K05862]
  125358491: LOW QUALITY PROTEIN: voltage-dependent anion-selective channel protein 1-like [K05862]
  Ppp3r2 (125346113): calcineurin subunit B type 2 [K06268]
  Ppp3r1 (125356276): calcineurin subunit B type 1 [K06268]
  Adrm1 (125353941): 26S proteasome regulatory subunit N13 [K06691]
  Psmd9 (125349159): 26S proteasome regulatory subunit N4 [K06693]
  Mtor (125354571): serine/threonine-protein kinase mTOR [K07203; EC 2.7.11.1]
  Tuba8 (125342868): tubulin alpha-8 chain isoform X1 [K07374]
  125349348: tubulin alpha-3 chain [K07374]
  125349353: tubulin alpha-3 chain isoform X1 [K07374]
  Tuba4a (125350280): tubulin alpha-4A chain [K07374]
  Tuba1c (125365180): tubulin alpha-1C chain [K07374]
  125365187: tubulin alpha-1A chain [K07374]
  125365195: tubulin alpha-1B chain [K07374]
  Tubal3 (125367336): tubulin alpha chain-like 3 [K07374]
  125345302: tubulin beta-4B chain [K07375]
  Tubb4a (125348559): tubulin beta-4A chain [K07375]
  125351748: tubulin beta-4B chain [K07375]
  125352650: tubulin beta chain-like isoform X1 [K07375]
  Tubb (125352781): tubulin beta chain [K07375]
  125353112: tubulin beta-2B chain [K07375]
  125353113: tubulin beta-2A chain [K07375]
  125358361: tubulin beta-3 chain [K07375]
  Tubb6 (125364113): tubulin beta-6 chain [K07375]
  125364752: tubulin beta chain-like [K07375]
  Prph (125354814): peripherin isoform X1 [K07607]
  125345921: ras-related protein Rab-1A-like [K07874]
  Rab1a (125356263): ras-related protein Rab-1A [K07874]
  Rab5a (125358649): ras-related protein Rab-5A [K07887]
  Rab8a (125348964): ras-related protein Rab-8A [K07901]
  Rab39b (125343593): Ras-related protein Rab-39B [K07925]
  Ulk2 (125366540): serine/threonine-protein kinase ULK2 isoform X1 [K08269; EC 2.7.11.1]
  Atg13 (125361396): autophagy-related protein 13 isoform X1 [K08331]
  Pik3r4 (125342477): phosphoinositide-3-kinase, regulatory subunit 4 [K08333; EC 2.7.11.1]
  Becn2 (125359877): beclin-2 [K08334]
  Becn1 (125366379): beclin-1 isoform X1 [K08334]
  125340682: cytochrome c [K08738]
  125342686: cytochrome c [K08738]
  125343758: cytochrome c [K08738]
  125343937: cytochrome c [K08738]
  125346485: cytochrome c [K08738]
  125346688: cytochrome c [K08738]
  125346809: cytochrome c [K08738]
  125346839: cytochrome c [K08738]
  125349968: cytochrome c [K08738]
  125350033: cytochrome c [K08738]
  125352267: cytochrome c [K08738]
  125353077: cytochrome c [K08738]
  125353474: cytochrome c [K08738]
  125357681: cytochrome c [K08738]
  125363102: cytochrome c [K08738]
  125363274: cytochrome c [K08738]
  125365590: cytochrome c [K08738]
  125366846: cytochrome c [K08738]
  Ern1 (125366243): serine/threonine-protein kinase/endoribonuclease IRE1 isoform X1 [K08852; EC 2.7.11.1, 3.1.26.-]
  Eif2ak3 (125356191): eukaryotic translation initiation factor 2-alpha kinase 3 [K08860; EC 2.7.11.1]
  Xbp1 (125348985): LOW QUALITY PROTEIN: X-box-binding protein 1 [K09027]
  Atf6 (125359970): cyclic AMP-dependent transcription factor ATF-6 alpha isoform X1 [K09054]
  Tpr (125359939): nucleoprotein TPR [K09291]
  Hspa5 (125348958): endoplasmic reticulum chaperone BiP [K09490; EC 5.6.1.10]
  Kif5c (125350691): kinesin heavy chain [K10396; EC 5.6.1.3]
  Kif5a (125362201): kinesin heavy chain [K10396; EC 5.6.1.3]
  Kif5b (125366707): kinesin-1 heavy chain [K10396; EC 5.6.1.3]
  Klc4 (125352567): kinesin light chain 4 isoform X1 [K10407]
  Klc2 (125362192): kinesin light chain 2 isoform X1 [K10407]
  Klc1 (125363438): kinesin light chain 1 isoform X1 [K10407]
  Klc3 (125368390): kinesin light chain 3 [K10407]
  Dnah3 (125340364): dynein axonemal heavy chain 3 [K10408]
  Dnah11 (125346832): dynein axonemal heavy chain 11 [K10408]
  Dnah10 (125347743): dynein axonemal heavy chain 10 [K10408]
  Dnah7 (125349943): dynein axonemal heavy chain 7 [K10408]
  Dnah8 (125352623): dynein axonemal heavy chain 8 isoform X1 [K10408]
  Dnah6 (125356849): dynein axonemal heavy chain 6 [K10408]
  Dnah12 (125358030): dynein axonemal heavy chain 12 [K10408]
  Dnah1 (125358615): dynein axonemal heavy chain 1 [K10408]
  Dnah14 (125360241): LOW QUALITY PROTEIN: dynein axonemal heavy chain 14 [K10408]
  Dnah2 (125365671): dynein axonemal heavy chain 2 isoform X1 [K10408]
  Dnah9 (125365710): LOW QUALITY PROTEIN: dynein axonemal heavy chain 9 [K10408]
  Dnah17 (125366311): dynein axonemal heavy chain 17 [K10408]
  Dnah5 (125367677): dynein axonemal heavy chain 5 [K10408]
  Dnai1 (125355993): dynein axonemal intermediate chain 1 [K10409]
  Dnali1 (125354935): axonemal dynein light intermediate polypeptide 1 [K10410]
  Dnal1 (125363411): dynein axonemal light chain 1 isoform X1 [K10411]
  Dnal4 (125358288): dynein axonemal light chain 4 [K10412]
  Dctn2 (125362233): dynactin subunit 2 isoform X1 [K10424]
  Dctn3 (125366282): dynactin subunit 3 [K10425]
  Dctn4 (125339883): dynactin subunit 4 isoform X1 [K10426]
  Dctn5 (125340475): dynactin subunit 5 [K10427]
  Dctn6 (125339551): dynactin subunit 6 isoform X1 [K10428]
  Map1lc3a (125353395): microtubule-associated proteins 1A/1B light chain 3A [K10435]
  Map1lc3b (125358102): microtubule-associated proteins 1A/1B light chain 3B [K10435]
  125363976: microtubule-associated proteins 1A/1B light chain 3B-like [K10435]
  Setx (125350633): probable helicase senataxin [K10706; EC 5.6.2.5, 5.6.2.3]
  Vapb (125353918): vesicle-associated membrane protein-associated protein B [K10707]
  Sem1 (125347028): 26 proteasome complex subunit DSS1 [K10881]
  125360978: 26 proteasome complex subunit DSS1 [K10881]
  Dnai2 (125365597): dynein axonemal intermediate chain 2 [K11143]
  Ndufb11 (125343364): NADH dehydrogenase (ubiquinone) 1 beta subcomplex subunit 11 [K11351]
  Ndufa12 (125360125): NADH dehydrogenase (ubiquinone) 1 alpha subcomplex subunit 12 [K11352]
  Ndufa13 (125348960): NADH dehydrogenase (ubiquinone) 1 alpha subcomplex subunit 13 [K11353]
  Hdac6 (125343330): LOW QUALITY PROTEIN: histone deacetylase 6 [K11407; EC 3.5.1.98]
  Tomm40l (125359047): mitochondrial import receptor subunit TOM40B [K11518]
  Tomm40 (125368075): mitochondrial import receptor subunit TOM40 homolog [K11518]
  Derl1 (125360977): Derlin-1 [K11519]
  Rgpd4 (125356141): ranBP2-like and GRIP domain-containing protein 4 isoform X1 [K12172; EC 2.3.2.-]
  Chmp2b (125351585): charged multivesicular body protein 2b [K12192]
  Tank (125350624): TRAF family member-associated NF-kappa-B activator [K12650]
  Hnrnpa3 (125350524): heterogeneous nuclear ribonucleoprotein A1/A3 [K12741]
  125357214: heterogeneous nuclear ribonucleoprotein A1/A3 [K12741]
  Hnrnpa1 (125363652): heterogeneous nuclear ribonucleoprotein A1/A3 [K12741]
  Alyref (125366042): THO complex subunit 4 [K12881]
  Ncbp1 (125345700): nuclear cap-binding protein subunit 1 [K12882]
  Srsf3 (125352649): serine/arginine-rich splicing factor 3 [K12892]
  Srsf7 (125356540): serine/arginine-rich splicing factor 7 [K12896]
  Fus (125340640): RNA-binding protein FUS [K13098]
  Hnrnpa2b1 (125346804): heterogeneous nuclear ribonucleoproteins A2/B1 isoform X1 [K13158]
  125350001: LOW QUALITY PROTEIN: heterogeneous nuclear ribonucleoproteins A2/B1-like [K13158]
  Matr3 (125339897): matrin 3 [K13213]
  Nos1 (125349073): nitric-oxide synthase, brain [K13240; EC 1.14.13.39]
  Nos2 (125365394): nitric oxide synthase, inducible [K13241; EC 1.14.13.39]
  Vcp (125367335): transitional endoplasmic reticulum ATPase [K13525]
  Sec13 (125358793): protein SEC13 homolog [K14004]
  125343006: nuclear RNA export factor 5-like [K14284]
  125343011: nuclear RNA export factor 2-like [K14284]
  125343012: nuclear RNA export factor 2-like [K14284]
  Nxf3 (125344300): nuclear RNA export factor 3 [K14284]
  125345329: nuclear RNA export factor 2-like [K14284]
  Nxf1 (125362107): nuclear RNA export factor 1 [K14284]
  Nxt2 (125344149): NTF2-related export protein 2 isoform X1 [K14285]
  125351514: NTF2-related export protein 2-like [K14285]
  Nxt1 (125353193): NTF2-related export protein 1 [K14285]
  Nup50 (125357232): nuclear pore complex protein Nup50 [K14295]
  Nup153 (125352991): nuclear pore complex protein Nup153 [K14296]
  Nup98 (125362280): nuclear pore complex protein Nup98-Nup96 isoform X1 [K14297]
  Rae1 (125353911): mRNA export factor RAE1 [K14298]
  Seh1l (125363959): nucleoporin SEH1 [K14299]
  Nup133 (125367235): nuclear pore complex protein Nup133 [K14300]
  Nup107 (125361472): nuclear pore complex protein Nup107 isoform X1 [K14301]
  Nup37 (125359459): nucleoporin Nup37 [K14302]
  Nup160 (125362695): nuclear pore complex protein Nup160 isoform X1 [K14303]
  Nup85 (125366484): nuclear pore complex protein Nup85 isoform X1 [K14304]
  Nup43 (125357400): nucleoporin Nup43 [K14305]
  Nup62 (125368314): nuclear pore glycoprotein p62 [K14306]
  Nup58 (125348416): nucleoporin p58/p45 isoform X1 [K14307]
  125357576: nuclear pore complex protein Nup54 [K14308]
  Nup54 (125364455): nucleoporin p54 isoform X1 [K14308]
  125366011: nuclear pore complex protein Nup54 [K14308]
  Nup93 (125358417): nuclear pore complex protein Nup93 [K14309]
  Nup205 (125347179): nuclear pore complex protein Nup205 isoform X1 [K14310]
  Nup188 (125350082): nucleoporin NUP188 isoform X1 [K14311]
  Nup155 (125367789): nuclear pore complex protein Nup155 [K14312]
  Nup35 (125350488): nucleoporin NUP35 [K14313]
  Nup210 (125358849): nuclear pore membrane glycoprotein 210 [K14314]
  Nup210l (125360092): nuclear pore membrane glycoprotein 210-like [K14314]
  Ndc1 (125355181): nucleoporin NDC1 [K14315]
  125349476: nuclear pore complex protein Nup121 [K14316]
  Pom121l2 (125352844): POM121-like protein 2 [K14316]
  Pom121c (125368192): nuclear envelope pore membrane protein POM 121C [K14316]
  Nup214 (125350481): nuclear pore complex protein Nup214 isoform X1 [K14317]
  Nup88 (125365939): nuclear pore complex protein Nup88 [K14318]
  Sqstm1 (125341940): sequestosome-1 [K14381]
  Actr1a (125346116): alpha-centractin [K16575]
  Actr1b (125356045): beta-centractin isoform X1 [K16575]
  Actr10 (125362919): actin-related protein 10 [K16576]
  Anxa7 (125346457): annexin A7 isoform X1 [K17095]
  Anxa11 (125346514): annexin A11 [K17095]
  Rb1cc1 (125361050): RB1-inducible coiled-coil protein 1 isoform X1 [K17589]
  Atg14 (125363065): beclin 1-associated autophagy-related key regulator [K17889]
  Atg2a (125361645): LOW QUALITY PROTEIN: autophagy-related protein 2 homolog A [K17906]
  Atg2b (125363647): autophagy-related protein 2 homolog B [K17906]
  Wipi2 (125338960): WD repeat domain phosphoinositide-interacting protein 2 isoform X1 [K17908]
  Wipi1 (125366448): WD repeat domain phosphoinositide-interacting protein 1 isoform X1 [K17908]
  Ambra1 (125361394): activating molecule in BECN1-regulated autophagy protein 1 isoform X1 [K17985]
  Gle1 (125349928): mRNA export factor GLE1 [K18723]
  Spg11 (125340582): spatacsin [K19026]
  Atg101 (125364485): autophagy-related protein 101 [K19730]
  Optn (125366772): optineurin [K19946]
  Sigmar1 (125366362): sigma non-opioid intracellular receptor [K20719]
  Mcu (125346443): calcium uniporter protein, mitochondrial isoform X1 [K20858]
  Nrbf2 (125346368): nuclear receptor-binding factor 2 [K21246]
  Ulk1 (125349234): serine/threonine-protein kinase ULK1 isoform X1 [K21357; EC 2.7.11.1]
  Chchd10 (125349443): coiled-coil-helix-coiled-coil-helix domain-containing protein 10, mitochondrial [K22759]
  125349444: coiled-coil-helix-coiled-coil-helix domain-containing protein 10, mitochondrial [K22759]
  Fig4 (125357058): phosphatidylinositol 3,5-bisphosphate 5-phosphatase [K22913; EC 3.1.3.-]
  Tardbp (125354568): TAR DNA-binding protein 43 [K23600]
  C9orf72 (125361812): guanine nucleotide exchange protein C9orf72 [K23609]
  Wdr41 (125340017): WD repeat-containing protein 41 [K23610]
  Smcr8 (125366185): guanine nucleotide exchange protein SMCR8 [K23611]
  Atxn2l (125341126): ataxin-2 [K23625]
  Atxn2 (125349121): ataxin-2 [K23625]
